A KEGG organism pathway
Organism: Paeniglutamicibacter sp. Y32M11 (Prokaryotes > Bacteria > Actinomycetota > Paeniglutamicibacter)
The steps and any description are KEGG's general ones. This genome's genes are matched to them by orthology.

[Reactions]
  OPC8-CoA => trans-2-Enoyl-OPC8-CoA. OPC8-CoA + FAD <=> trans-2-Enoyl-OPC8-CoA + FADH2 (R07888, EC 1.3.3.6). Catalysed by acyl-CoA oxidase: KUF55_09605.
  3-Oxo-OPC8-CoA => OPC6-CoA. OPC6-CoA + Acetyl-CoA <=> CoA + 3-Oxo-OPC8-CoA (R07891, EC 2.3.1.16). Catalysed by acetyl-CoA acyltransferase: KUF55_07020, KUF55_17805.
  OPC6-CoA => trans-2-Enoyl-OPC6-CoA. OPC6-CoA + FAD <=> trans-2-Enoyl-OPC6-CoA + FADH2 (R07892, EC 1.3.3.6). Catalysed by acyl-CoA oxidase: KUF55_09605.
  3-Oxo-OPC6-CoA => OPC4-CoA. OPC4-CoA + Acetyl-CoA <=> CoA + 3-Oxo-OPC6-CoA (R07895, EC 2.3.1.16). Catalysed by acetyl-CoA acyltransferase: KUF55_07020, KUF55_17805.
  OPC4-CoA => trans-2-Enoyl-OPC4-CoA. OPC4-CoA + FAD <=> trans-2-Enoyl-OPC4-CoA + FADH2 (R07896, EC 1.3.3.6). Catalysed by acyl-CoA oxidase: KUF55_09605.
  3-Oxo-OPC4-CoA => (+)-7-Isojasmonic acid CoA. (+)-7-Isojasmonic acid CoA + Acetyl-CoA <=> CoA + 3-Oxo-OPC4-CoA (R07899, EC 2.3.1.16). Catalysed by acetyl-CoA acyltransferase: KUF55_07020, KUF55_17805.

This pathway is alpha-Linolenic acid metabolism - Paeniglutamicibacter sp. Y32M11.
KEGG pathway paey00592
Class: Metabolism > Lipid metabolism
